Organism: Arabidopsis thaliana
Source: MapMan bin assignment (MapMan store resource 532)

Genes assigned to this bin (3):
- DAN1 (Alba DNA/RNA-binding protein)
- AT2G34160 (Alba DNA/RNA-binding protein)
- AT1G29250 (Alba DNA/RNA-binding protein)

MapMan bin: RNA biosynthesis > RNA polymerase II-dependent transcription > transcription termination > R-loop removal > R-loop reader protein (ALBA1/2)
Identifier: 15.3.6.2.1
Parent bin: RNA biosynthesis > RNA polymerase II-dependent transcription > transcription termination > R-loop removal
